A KEGG organism pathway
Organism: Cereibacter sphaeroides KD131 (Prokaryotes > Bacteria > Alphaproteobacteria > Cereibacter)
Projected from a reference pathway through KEGG orthologs, so not all of it need apply to this organism.

[Interactions and regulation (reference wiring, genes placed by orthology)]
* RSKD131_0751 [cheA] group (RSKD131_0751 [cheA], RSKD131_1356 [cheA], RSKD131_1363 [cheA], RSKD131_2982 [cheA]) activates RSKD131_0748 [cheY] group (RSKD131_0748 [cheY], RSKD131_0752 [cheY], RSKD131_0758 [cheY], RSKD131_2981 [cheY], RSKD131_3479 [cheY]) and RSKD131_1357 [cheB] group (RSKD131_1357 [cheB], RSKD131_1361 [cheB], RSKD131_2986 [cheB], RSKD131_0547 [cheBR]) by phosphorylation.
* RSKD131_1357 [cheB] group activates and inhibits RSKD131_0755 [mcp] group (RSKD131_0755 [mcp], RSKD131_0757 [mcp], RSKD131_1358 [mcp], RSKD131_2987 [mcp], RSKD131_3262 [mcp], RSKD131_3287 [mcp], RSKD131_3480 [mcp], RSKD131_3586 [mcp], RSKD131_3598 [mcp], RSKD131_3943 [mcp]) by demethylation.
* RSKD131_0755 [mcp] group activates the complex of RSKD131_0750 [cheW] group (RSKD131_0750 [cheW], RSKD131_1360 [cheW], RSKD131_2983 [cheW], RSKD131_2984 [cheW]) + RSKD131_0751 [cheA] group.
* RSKD131_0748 [cheY] group acts indirectly on the complex of RSKD131_1376 [fliN] + RSKD131_1375 [fliM]/RSKD131_1509 [fliM] + RSKD131_0537 [fliG]/RSKD131_1368 [fliG].
* The complex of RSKD131_1376 [fliN] + RSKD131_1375 [fliM]/RSKD131_1509 [fliM] + RSKD131_0537 [fliG]/RSKD131_1368 [fliG] acts indirectly on the complex of RSKD131_1554 [motA]/RSKD131_2716 [motA] + RSKD131_1553 [motB]/RSKD131_2702 [motB].
* RSKD131_0754 [cheD] activates RSKD131_0755 [mcp] group.
* RSKD131_0749 [cheR] group (RSKD131_0749 [cheR], RSKD131_1362 [cheR], RSKD131_2985 [cheR], RSKD131_0547 [cheBR]) activates and inhibits RSKD131_0755 [mcp] group by methylation.
* RSKD131_1376 [fliN] inhibits RSKD131_0748 [cheY] group by dephosphorylation.
* D-Ribose activates RSKD131_0677 [rbsB]/RSKD131_2646 [rbsB]/RSKD131_3922 [rbsB].
* Dipeptide activates RSKD131_3411 [dppA].

[Genes]
* RSKD131_0755: Methyl accepting chemotaxis protein [K03406]
* RSKD131_0757: Methyl accepting chemotaxis protein [K03406]
* RSKD131_1358: Transducer-like protein T [K03406]
* RSKD131_2987: Transducer-like protein, TlpC [K03406]
* RSKD131_3262: Methyl-accepting chemotaxis sensory transducer precursor [K03406]
* RSKD131_3287: Methyl-accepting chemotaxis sensory transducer precursor [K03406]
* RSKD131_3480: MCPG protein [K03406]
* RSKD131_3586: Methyl-accepting chemotaxis sensory transducer precursor [K03406]
* RSKD131_3598: Methyl-accepting chemotaxis sensory transducer precursor [K03406]
* RSKD131_3943: Methyl-accepting chemotaxis sensory transducer precursor [K03406]
* RSKD131_0677: Periplasmic binding protein/LacI transcriptional regulator precursor [K10439]
* RSKD131_2646: Periplasmic binding protein/LacI transcriptional regulator precursor [K10439]
* RSKD131_3922: Periplasmic binding protein/LacI transcriptional regulator precursor [K10439]
* RSKD131_3411: Dipeptide transport protein [K12368]
* RSKD131_0751: Chemotaxis protein cheA [K03407; EC 2.7.13.3]
* RSKD131_1356: Chemotaxis histidine protein kinase, CheA3 [K03407; EC 2.7.13.3]
* RSKD131_1363: Chemotaxis histidine protein kinase, CheA4 [K03407; EC 2.7.13.3]
* RSKD131_2982: Chemotaxis histidine protein kinase [K03407; EC 2.7.13.3]
* RSKD131_0750: Chemotaxis protein cheW [K03408]
* RSKD131_1360: CheW protein [K03408]
* RSKD131_2983: CheW protein [K03408]
* RSKD131_2984: Chemotaxis protein, CheWIII [K03408]
* RSKD131_0748: Response regulator receiver protein [K03413]
* RSKD131_0752: Response regulator receiver protein [K03413]
* RSKD131_0758: Response regulator receiver protein [K03413]
* RSKD131_2981: Response regulator receiver protein [K03413]
* RSKD131_3479: CheY4 protein [K03413]
* RSKD131_1357: Response regulator receiver protein [K03412; EC 3.1.1.61, 3.5.1.44]
* RSKD131_1361: Chemotaxis response regulator protein-glutamate methylesterase of group 2 operon [K03412; EC 3.1.1.61, 3.5.1.44]
* RSKD131_2986: Chemotaxis response regulator protein-glutamate methylesterase of group 3 operon [K03412; EC 3.1.1.61, 3.5.1.44]
* RSKD131_0547: Chemotaxis multidomain(CheB methylesterase/CheR, Methylase) [K13924; EC 2.1.1.80, 3.1.1.61]
* RSKD131_0754: chemoreceptor glutamine deamidase cheD [K03411; EC 3.5.1.44]
* RSKD131_0749: CheR1 protein [K00575; EC 2.1.1.80]
* RSKD131_1362: MCP methyltransferase, CheR-type [K00575; EC 2.1.1.80]
* RSKD131_2985: Protein-glutamate O-methyltransferase [K00575; EC 2.1.1.80]
* RSKD131_0537: Flagellar motor switch protein FliG [K02410]
* RSKD131_1368: FliG protein [K02410]
* RSKD131_1375: Flagellar switch protein [K02416]
* RSKD131_1509: Surface presentation of antigens (SPOA) protein [K02416]
* RSKD131_1376: Flagellar switch protein [K02417]
* RSKD131_1554: Chemotaxis protein motA [K02556]
* RSKD131_2716: Flagellar motor protein precursor [K02556]
* RSKD131_1553: OmpA/MotB domain protein [K02557]
* RSKD131_2702: chemotaxis MotB protein [K02557]

This pathway is Bacterial chemotaxis - Cereibacter sphaeroides KD131.
KEGG pathway rsk02030
Class: Cellular Processes > Cell motility
